# Peroxisome - Neorickettsia findlayensis
KEGG pathway nef04146
Organism: Neorickettsia findlayensis (Prokaryotes > Bacteria > Alphaproteobacteria > Neorickettsia)
The steps and any description are KEGG's general ones. This genome's genes are matched to them by orthology.
Class: Cellular Processes > Transport and catabolism

Peroxisomes are essential organelles that play a key role in redox signalling and lipid homeostasis. They contribute to many crucial metabolic processes such as fatty acid oxidation, biosynthesis of ether lipids and free radical detoxification. The biogenesis of peroxisomes starts with the early peroxins PEX3, PEX16 and PEX19 and proceeds via several steps. The import of membrane proteins into peroxisomes needs PEX19 for recognition, targeting and insertion via docking at PEX3. Matrix proteins in the cytosol are recognized by peroxisomal targeting signals (PTS) and transported to the docking complex at the peroxisomal membrane. Peroxisomes' deficiencies lead to severe and often fatal inherited peroxisomal disorders (PD). PDs are usually classified in two groups. The first group is disorders of peroxisome biogenesis which include Zellweger syndrome, and the second group is single peroxisomal enzyme deficiencies.

## Genes
* icd (GP480_00645): isocitrate dehydrogenase [K00031; EC 1.1.1.42]
* GP480_03415: superoxide dismutase [Fe] [K04564; EC 1.15.1.1]
